Pathway: Glycine, serine and threonine metabolism - Pseudomonas fuscovaginae
KEGG pathway pfuv00260
Organism: Pseudomonas fuscovaginae (Prokaryotes > Bacteria > other Gammaproteobacteria > Pseudomonas)
The steps and any description are KEGG's general ones. This genome's genes are matched to them by orthology.
Only part of this genome's gene assignments is listed here.
Class: Metabolism > Amino acid metabolism

Serine is derived from 3-phospho-D-glycerate, an intermediate of glycolysis, and glycine is derived from serine. Threonine is an essential amino acid, which animals cannot synthesize. In bacteria and plants, threonine is derived from aspartate.

## Betaine degradation, bacteria, betaine => pyruvate (module M00975, complete in this genome)
Step 1: Betaine => N,N-Dimethylglycine. Betaine + NADH + H+ + Oxygen <=> N,N-Dimethylglycine + NAD+ + Formaldehyde + H2O (R13016, EC 1.14.13.251). Catalysed by glycine betaine monooxygenase B: gbcB (NLK61_16040).
Step 2: N,N-Dimethylglycine => Sarcosine. N,N-Dimethylglycine + 2 Oxidized ferredoxin + H2O <=> Sarcosine + Formaldehyde + 2 Reduced ferredoxin + 2 H+ (R13028, EC 1.5.7.3). Catalysed by N,N-dimethylglycine/sarcosine dehydrogenase: dgcA (NLK61_15935); N,N-dimethylglycine/sarcosine dehydrogenase ferredoxin subunit: dgcB (NLK61_15940); N,N-dimethylglycine/sarcosine catabolism electron transfer flavoprotein subunit alpha: NLK61_15945.
Step 3: Sarcosine => Glycine. Sarcosine + 2 Oxidized ferredoxin + H2O <=> Glycine + Formaldehyde + 2 Reduced ferredoxin + 2 H+ (R13029, EC 1.5.7.3). Catalysed by N,N-dimethylglycine/sarcosine dehydrogenase: dgcA; N,N-dimethylglycine/sarcosine dehydrogenase ferredoxin subunit: dgcB; N,N-dimethylglycine/sarcosine catabolism electron transfer flavoprotein subunit alpha: NLK61_15945.
Step 4: Glycine <=> L-Serine. Reaction R00945.
Step 5: L-Serine => Pyruvate. L-Serine <=> Pyruvate + Ammonia (R00220, EC 4.3.1.19). Catalysed by threonine dehydratase: ilvA (NLK61_15155), ilvA (NLK61_26705).

## Betaine biosynthesis, choline => betaine (module M00555, complete in this genome)
Step 1: Choline => Betaine aldehyde. Choline + Acceptor <=> Betaine aldehyde + Reduced acceptor (R01025, EC 1.1.99.1). Catalysed by choline dehydrogenase: betA (NLK61_15810).
Step 2: Betaine aldehyde => Betaine. Betaine aldehyde + NAD+ + H2O <=> Betaine + NADH + 2 H+ (R02565, EC 1.2.1.8). Catalysed by betaine-aldehyde dehydrogenase: betB (NLK61_15815). Alternatively: Betaine aldehyde + NADP+ + H2O <=> Betaine + NADPH + 2 H+ (R02566, EC 1.2.1.8). Catalysed by betaine-aldehyde dehydrogenase: betB.

## Glycine cleavage system (module M00621, complete in this genome)
Step 1: Glycine + Lipoylprotein <=> [Protein]-S8-aminomethyldihydrolipoyllysine + CO2 (R03425, EC 1.4.4.2). Catalysed by glycine cleavage system P protein (glycine dehydrogenase): gcvP (NLK61_06935).
Step 2: [Protein]-S8-aminomethyldihydrolipoyllysine + Tetrahydrofolate <=> Dihydrolipoylprotein + 5,10-Methylenetetrahydrofolate + Ammonia (R04125, EC 2.1.2.10). Catalysed by glycine cleavage system T protein (aminomethyltransferase): gcvT (NLK61_06945), gcvT (NLK61_14940).
Step 3: Dihydrolipoylprotein => Lipoylprotein. Dihydrolipoylprotein + NAD+ <=> Lipoylprotein + NADH + H+ (R03815, EC 1.8.1.4). Catalysed by dihydrolipoyl dehydrogenase: lpdA (NLK61_03210), lpdA (NLK61_06005).
Step 4: From the substrate of step 2: Glycine + Tetrahydrofolate => Ammonia + 5,10-Methylenetetrahydrofolate. Glycine + Tetrahydrofolate + NAD+ <=> 5,10-Methylenetetrahydrofolate + Ammonia + CO2 + NADH + H+ (R01221, EC 1.4.1.27). Catalysed by glycine cleavage system P protein (glycine dehydrogenase): gcvP; dihydrolipoyl dehydrogenase: lpdA; glycine cleavage system T protein (aminomethyltransferase): gcvT; glycine cleavage system H protein: gcvH (NLK61_06930), gcvH (NLK61_14945).

## Cysteine biosynthesis, homocysteine + serine => cysteine (module M00338, complete in this genome)
Step 1: L-Serine + L-Homocysteine => L-Cystathionine. L-Serine + L-Homocysteine <=> L-Cystathionine + H2O (R01290, EC 4.2.1.22). Catalysed by cystathionine beta-synthase: NLK61_28220.
Step 2: L-Cystathionine <=> L-Cysteine. L-Cystathionine + H2O <=> L-Cysteine + Ammonia + 2-Oxobutanoate (R01001, EC 4.4.1.1). Catalysed by cystathionine gamma-lyase: NLK61_28225.

## Threonine biosynthesis, aspartate => homoserine => threonine (module M00018, partly present)
Step 1: L-Aspartate => 4-Phospho-L-aspartate. Reaction R00480.
Step 2: 4-Phospho-L-aspartate => L-Aspartate 4-semialdehyde. L-Aspartate 4-semialdehyde + Orthophosphate + NADP+ <=> 4-Phospho-L-aspartate + NADPH + H+ (R02291, EC 1.2.1.11). Catalysed by aspartate-semialdehyde dehydrogenase: asd (NLK61_23500).
Step 3: L-Aspartate 4-semialdehyde <=> L-Homoserine. Reaction R01773 or R01775.
Step 4: L-Homoserine => O-Phospho-L-homoserine. ATP + L-Homoserine <=> ADP + O-Phospho-L-homoserine (R01771, EC 2.7.1.39). Catalysed by homoserine kinase type II: NLK61_12890.
Step 5: O-Phospho-L-homoserine => L-Threonine. O-Phospho-L-homoserine + H2O <=> L-Threonine + Orthophosphate (R01466, EC 4.2.3.1). Catalysed by threonine synthase: thrC (NLK61_07670).

## Serine biosynthesis, glycerate-3P => serine (module M00020, partly present)
Step 1: 3-Phospho-D-glycerate <=> 3-Phosphonooxypyruvate. Reaction R01513.
Step 2: 3-Phosphonooxypyruvate <=> O-Phospho-L-serine. O-Phospho-L-serine + 2-Oxoglutarate <=> 3-Phosphonooxypyruvate + L-Glutamate (R04173, EC 2.6.1.52). Catalysed by phosphoserine aminotransferase: serC (NLK61_22490).
Step 3: O-Phospho-L-serine => L-Serine. O-Phospho-L-serine + H2O <=> L-Serine + Orthophosphate (R00582, EC 3.1.3.3). Catalysed by phosphoserine phosphatase: serB (NLK61_10780).

## Further reactions
* L-Allothreonine => L-2-Amino-3-oxobutanoic acid. L-Allothreonine + NADP+ <=> L-2-Amino-3-oxobutanoic acid + NADPH + H+ (R10851, EC 1.1.1.381). Catalysed by 3-hydroxy acid dehydrogenase / malonic semialdehyde reductase: NLK61_10540.
* L-Threonine => 2-Oxobutanoate. L-Threonine <=> 2-Oxobutanoate + Ammonia (R00996, EC 4.3.1.19). Catalysed by threonine dehydratase: ilvA.
* L-Serine => L-Cysteine. L-Serine + Hydrogen sulfide <=> L-Cysteine + H2O (R00891, EC 4.2.1.22). Catalysed by cystathionine beta-synthase: NLK61_28220.
* L-Serine => Phosphatidylserine. CDP-diacylglycerol + L-Serine <=> CMP + Phosphatidylserine (R01800, EC 2.7.8.8). Catalysed by CDP-diacylglycerol---serine O-phosphatidyltransferase: pssA (NLK61_26945); CDP-diacylglycerol---serine O-phosphatidyltransferase: pssA (NLK61_17700).
* L-Serine => L-Tryptophan. L-Serine + Indoleglycerol phosphate <=> L-Tryptophan + D-Glyceraldehyde 3-phosphate + H2O (R02722, EC 4.2.1.20). Catalysed by tryptophan synthase alpha chain: trpA (NLK61_13105).
* 2-Phospho-D-glycerate <=> 3-Phospho-D-glycerate (R01518, EC 5.4.2.12). Catalysed by 2,3-bisphosphoglycerate-independent phosphoglycerate mutase: gpmI (NLK61_11645).

## Modules complete in this genome
* Cysteine biosynthesis, homocysteine + serine => cysteine (M00338)
* Betaine biosynthesis, choline => betaine (M00555)
* Glycine cleavage system (M00621)
* Betaine degradation, bacteria, betaine => pyruvate (M00975)
